Protein export - Francisella tularensis subsp. novicida U112
KEGG pathway ftx03060
Organism: Francisella tularensis subsp. novicida U112 (Prokaryotes > Bacteria > other Gammaproteobacteria > Francisella)
Derived from the reference map by orthology, which does not show that the pathway is active here.
Class: Genetic Information Processing > Folding, sorting and degradation

The protein export is the active transport of proteins from the cytoplasm to the exterior of the cell, or to the periplasmic compartment in Gram-negative bacteria. The sec dependent pathway is the general protein export system that transports newly synthesized proteins into or across the cell membrane. The translocation channel is formed from a conserved trimeric membrane protein complex, called the Sec61/SecY complex. The twin-arginine translocation (Tat) pathway is another protein transport system that transports folded proteins in bacteria, archaea, and chloroplasts. Many Tat systems comprise three functionally different membrane proteins, TatA, TatB, and TatC, but TatA and TatE seem to have overlapping functions, with TatA having by far the more important role.

## Genes
- secY (AW25_1783): preprotein translocase, SecY subunit [K03076]
- secE (AW25_424): preprotein translocase, SecE subunit [K03073]
- secG (AW25_359): preprotein translocase, SecG subunit [K03075]
- secD (AW25_914): export membrane protein SecD [K03072]
- secF (AW25_915): export membrane protein SecF [K03074]
- yajC (AW25_913): preprotein translocase, YajC subunit [K03210]
- yidC (AW25_127): membrane protein insertase [K03217]
- secA (AW25_1353): preprotein translocase, SecA subunit [K03070; EC 7.4.2.8]
- secB (AW25_491): protein-export chaperone SecB [K03071]
- secB (AW25_79): protein-export chaperone SecB [K03071]
- ffh (AW25_1176): signal recognition particle protein [K03106; EC 3.6.5.4]
- ftsY (AW25_402): signal recognition particle-docking protein FtsY [K03110]
- lepB (AW25_537): signal peptidase I [K03100; EC 3.4.21.89]
- lspA (AW25_1595): signal peptidase II [K03101; EC 3.4.23.36]
